Porphyrin metabolism - Proteus mirabilis BB2000
KEGG pathway pmib00860
Organism: Proteus mirabilis BB2000 (Prokaryotes > Bacteria > Enterobacteria > Proteus)
Projected from a reference pathway through KEGG orthologs, so not all of it need apply to this organism.
Class: Metabolism > Metabolism of cofactors and vitamins

## Heme biosynthesis, plants and bacteria, glutamate => heme (module M00121, complete in this genome)
Step 1: L-Glutamate => L-Glutamyl-tRNA(Glu). tRNA(Glu) + L-Glutamate + ATP <=> L-Glutamyl-tRNA(Glu) + Diphosphate + AMP (R05578, EC 6.1.1.17). Catalysed by glutamyl-tRNA synthetase: gltX (BB2000_1932).
Step 2: L-Glutamyl-tRNA(Glu) => (S)-4-Amino-5-oxopentanoate. L-Glutamyl-tRNA(Glu) + NADPH + H+ <=> (S)-4-Amino-5-oxopentanoate + tRNA(Glu) + NADP+ (R04109, EC 1.2.1.70). Catalysed by glutamyl-tRNA reductase: hemA (BB2000_1123).
Step 3: (S)-4-Amino-5-oxopentanoate => 5-Aminolevulinate. 5-Aminolevulinate <=> (S)-4-Amino-5-oxopentanoate (R02272, EC 5.4.3.8). Catalysed by glutamate-1-semialdehyde 2,1-aminomutase: hemL (BB2000_0362).
Step 4: 5-Aminolevulinate => Porphobilinogen. 2 5-Aminolevulinate <=> Porphobilinogen + 2 H2O (R00036, EC 4.2.1.24). Catalysed by porphobilinogen synthase: hemB (BB2000_1484).
Step 5: Porphobilinogen => Hydroxymethylbilane. 4 Porphobilinogen + H2O <=> Hydroxymethylbilane + 4 Ammonia (R00084, EC 2.5.1.61). Catalysed by hydroxymethylbilane synthase: hemC (BB2000_3368).
Step 6: Hydroxymethylbilane => Uroporphyrinogen III. Hydroxymethylbilane <=> Uroporphyrinogen III + H2O (R03165, EC 4.2.1.75). Catalysed by uroporphyrinogen-III synthase: hemD (BB2000_3367).
Step 7: Uroporphyrinogen III => Coproporphyrinogen III. Uroporphyrinogen III <=> Coproporphyrinogen III + 4 CO2 (R03197, EC 4.1.1.37). Catalysed by uroporphyrinogen decarboxylase: hemE (BB2000_2785).
Step 8: Coproporphyrinogen III => Protoporphyrinogen IX. Coproporphyrinogen III + Oxygen <=> Protoporphyrinogen IX + 2 CO2 + 2 H2O (R03220, EC 1.3.3.3). Catalysed by coproporphyrinogen III oxidase: hemF (BB2000_1955). Alternatively: Coproporphyrinogen III + 2 S-Adenosyl-L-methionine <=> Protoporphyrinogen IX + 2 CO2 + 2 L-Methionine + 2 5'-Deoxyadenosine (R06895, EC 1.3.98.3). Catalysed by oxygen-independent coproporphyrinogen III oxidase: hemN (BB2000_2895).
Step 9: Protoporphyrinogen IX => Protoporphyrin. Protoporphyrinogen IX + 3 Quinone <=> Protoporphyrin + 3 Hydroquinone (R09489, EC 1.3.5.3). Catalysed by menaquinone-dependent protoporphyrinogen oxidase: hemG (BB2000_3556).
Step 10: Protoporphyrin => Heme. Protoporphyrin + Fe2+ <=> Heme + 2 H+ (R00310, EC 4.98.1.1). Catalysed by protoporphyrin/coproporphyrin ferrochelatase: hemH (BB2000_2315).

## Siroheme biosynthesis, glutamyl-tRNA => siroheme (module M00846, complete in this genome)
Step 1: L-Glutamyl-tRNA(Glu) => (S)-4-Amino-5-oxopentanoate. Reaction R04109 (hemA), as in step 2 of module M00121.
Step 2: (S)-4-Amino-5-oxopentanoate => 5-Aminolevulinate. Reaction R02272 (hemL), as in step 3 of module M00121.
Step 3: 5-Aminolevulinate => Porphobilinogen. Reaction R00036 (hemB), as in step 4 of module M00121.
Step 4: Porphobilinogen => Hydroxymethylbilane. Reaction R00084 (hemC), as in step 5 of module M00121.
Step 5: Hydroxymethylbilane => Uroporphyrinogen III. Reaction R03165 (hemD), as in step 6 of module M00121.
Step 6: Uroporphyrinogen III => Precorrin 2. 2 S-Adenosyl-L-methionine + Uroporphyrinogen III <=> 2 S-Adenosyl-L-homocysteine + Precorrin 2 (R03194, EC 2.1.1.107). Catalysed by uroporphyrin-III C-methyltransferase / precorrin-2 dehydrogenase / sirohydrochlorin ferrochelatase: cysG (BB2000_1508), cysG (BB2000_2379); uroporphyrin-III C-methyltransferase: hemX (BB2000_3366).
Step 7: Precorrin 2 => Sirohydrochlorin. Precorrin 2 + NAD+ <=> Sirohydrochlorin + NADH + H+ (R03947, EC 1.3.1.76). Catalysed by uroporphyrin-III C-methyltransferase / precorrin-2 dehydrogenase / sirohydrochlorin ferrochelatase: cysG.
Step 8: Sirohydrochlorin => Siroheme. Siroheme + 2 H+ <=> Fe2+ + Sirohydrochlorin (R02864, EC 4.99.1.4). Catalysed by uroporphyrin-III C-methyltransferase / precorrin-2 dehydrogenase / sirohydrochlorin ferrochelatase: cysG.

## Further reactions
  Cob(II)yrinate a,c diamide => Adenosyl cobyrinate a,c diamide. 2 ATP + 2 Cob(II)yrinate a,c diamide + [Reduced NADPH---hemoprotein reductase] <=> 2 Triphosphate + 2 Adenosyl cobyrinate a,c diamide + [Oxidized NADPH---hemoprotein reductase] (R12184, EC 2.5.1.17). Catalysed by cob(I)alamin adenosyltransferase: btuR (BB2000_1357).
  Coproporphyrin III => Fe-coproporphyrin III. Fe-coproporphyrin III + 2 H+ <=> Coproporphyrin III + Fe2+ (R11329, EC 4.99.1.9). Catalysed by protoporphyrin/coproporphyrin ferrochelatase: hemH.
  Cob(I)yrinate a,c diamide => Adenosyl cobyrinate a,c diamide. Cob(I)yrinate a,c diamide + ATP <=> Adenosyl cobyrinate a,c diamide + Triphosphate (R05220, EC 2.5.1.17). Catalysed by cob(I)alamin adenosyltransferase: btuR.
  Uroporphyrinogen I => Coproporphyrinogen I. Uroporphyrinogen I <=> Coproporphyrinogen I + 4 CO2 (R04972, EC 4.1.1.37). Catalysed by uroporphyrinogen decarboxylase: hemE.
  Fe2+ => Fe3+. Oxygen + 4 Fe2+ + 4 H+ <=> 4 Fe3+ + 2 H2O (R00078, EC 1.16.3.1). Catalysed by bacterioferritin: bfr (BB2000_3281).
  Heme => Heme O. Heme + H2O + trans,trans-Farnesyl diphosphate <=> Heme O + Diphosphate (R07411, EC 2.5.1.141). Catalysed by heme o synthase: cyoE (BB2000_0263).
  Cob(I)alamin => Cobamide coenzyme. ATP + Cob(I)alamin <=> Triphosphate + Cobamide coenzyme (R01492, EC 2.5.1.17). Catalysed by cob(I)alamin adenosyltransferase: btuR.
  Cobinamide => Adenosyl cobinamide. ATP + Cobinamide <=> Triphosphate + Adenosyl cobinamide (R07268, EC 2.5.1.17). Catalysed by cob(I)alamin adenosyltransferase: btuR.

## Modules complete in this genome
  Heme biosynthesis, plants and bacteria, glutamate => heme (M00121)
  Siroheme biosynthesis, glutamyl-tRNA => siroheme (M00846)
